A KEGG organism pathway
Organism: Actinomadura madurae (Prokaryotes > Bacteria > Actinomycetota > Actinomadura)
Projected from a reference pathway through KEGG orthologs, so not all of it need apply to this organism.

Reactions
Propenoyl-CoA <=> 3-Hydroxypropionyl-CoA. 3-Hydroxypropionyl-CoA <=> Propenoyl-CoA + H2O (R03045, EC 4.2.1.17). Catalysed by enoyl-CoA hydratase: LUW76_08670, LUW76_38675, LUW76_37150.
beta-Alanine <=> 3-Oxopropanoate. beta-Alanine + 2-Oxoglutarate <=> 3-Oxopropanoate + L-Glutamate (R00908, EC 2.6.1.19). Catalysed by 4-aminobutyrate aminotransferase: LUW76_39655, LUW76_08795; 4-aminobutyrate aminotransferase / (S)-3-amino-2-methylpropionate transaminase / 5-aminovalerate transaminase: gabT (LUW76_13275).
beta-Alanine => Pantothenate. ATP + (R)-Pantoate + beta-Alanine <=> AMP + Diphosphate + Pantothenate (R02473, EC 6.3.2.1). Catalysed by pantoate--beta-alanine ligase: panC (LUW76_30095).
L-Aspartate => beta-Alanine. L-Aspartate <=> beta-Alanine + CO2 (R00489, EC 4.1.1.11, 4.1.1.15). Catalysed by aspartate 1-decarboxylase: LUW76_00455, LUW76_30100; glutamate decarboxylase: LUW76_38315.
3-Ureidopropionate <=> beta-Alanine. 3-Ureidopropionate + H2O <=> beta-Alanine + CO2 + Ammonia (R00905, EC 3.5.1.6). Catalysed by beta-ureidopropionase / N-carbamoyl-L-amino-acid hydrolase: LUW76_38545, LUW76_20120.
3-Aminopropanal => beta-Alanine. 3-Aminopropanal + NAD+ + H2O <=> beta-Alanine + NADH + H+ (R00904, EC 1.2.1.3). Catalysed by aldehyde dehydrogenase (NAD+): LUW76_39140, LUW76_45250, LUW76_05820, LUW76_09135.
4-Aminobutyraldehyde => 4-Aminobutanoate. 4-Aminobutyraldehyde + NAD+ + H2O <=> 4-Aminobutanoate + NADH + H+ (R02549, EC 1.2.1.19, 1.2.1.3). Catalysed by aldehyde dehydrogenase (NAD+): LUW76_39140, LUW76_45250, LUW76_05820, LUW76_09135; aminobutyraldehyde dehydrogenase: LUW76_29600.

The pathway described above: beta-Alanine metabolism - Actinomadura madurae
KEGG pathway amaz00410
Class: Metabolism > Metabolism of other amino acids
